Pathway: Pinene, camphor and geraniol degradation - Nostocales cyanobacterium HT-58-2
KEGG pathway ncn00907
Organism: Nostocales cyanobacterium HT-58-2 (Prokaryotes > Bacteria > Cyanobacteriota > unclassified Nostocales)
Genes are placed on KEGG's reference pathway by orthology. The organism may not use every step.
Class: Metabolism > Metabolism of terpenoids and polyketides

Reactions
  7-Methyl-3-oxo-6-octenoyl-CoA => 5-Methylhex-4-enoyl-CoA. 7-Methyl-3-oxo-6-octenoyl-CoA + CoA <=> 5-Methylhex-4-enoyl-CoA + Acetyl-CoA (R08091, EC 2.3.1.16). Catalysed by acetyl-CoA acyltransferase: BZZ01_16290.
  5-Methyl-3-oxo-4-hexenoyl-CoA => 3-Methylcrotonyl-CoA. 5-Methyl-3-oxo-4-hexenoyl-CoA + CoA <=> 3-Methylcrotonyl-CoA + Acetyl-CoA (R08095, EC 2.3.1.16). Catalysed by acetyl-CoA acyltransferase: BZZ01_16290.
